Autophagy - other - Theileria equi
KEGG pathway beq04136
Organism: Theileria equi (Eukaryotes > Protists > Alveolates > Apicomplexans)
Projected from a reference pathway through KEGG orthologs, so not all of it need apply to this organism.
Class: Cellular Processes > Transport and catabolism

Autophagy is a degradative pathway for the removal of cytoplasmic materials in eukaryotic cells, and is characterized by the formation of a double-membrane structure called the autophagosome, either in a housekeeping capacity or during stress and senescence. The process of autophagy could be divided into several stages: induction, vesicle nucleation, elongation and closure, and fusion and digestion. Most essential autophagic machineries are conserved throughout eukaryotes (see map04140 for animals and map04138 for fungi). This map is for other eukaryotes including plants and protists, where autophagy related genes (ATGs) play similar roles in the life cycle. However, autophagy has been relatively less studied in lower eukaryotes.

Interactions and regulation (reference wiring, genes placed by orthology):
Key: -> activation, -| inhibition, => induced expression, =| repressed expression, --- binding, -+- dissociation, ..> indirect effect, -/- lost interaction, ... state change.
BEWA_033580 [IGBP1] -> BEWA_035990 [PPP2C]
BEWA_002440 [PIK3C3] -> 1-Phosphatidyl-D-myo-inositol (phosphorylation)
BEWA_022580 [ATG4] -> BEWA_020530 [GABARAP]
BEWA_022580 [ATG4] -| the complex of BEWA_020530 [GABARAP] + Phosphatidylethanolamine
BEWA_041420 [ATG7] -> BEWA_020530 [GABARAP]
BEWA_015370 [ATG3] -> BEWA_020530 [GABARAP]

Genes:
BEWA_033580: hypothetical protein [K17606]
BEWA_035990: serine/threonine protein phosphatase pp2a, putative [K04382; EC 3.1.3.16]
BEWA_002440: phosphatidylinositol 4-kinase family protein [K00914; EC 2.7.1.137]
BEWA_041420: autophagy protein, putative [K08337]
BEWA_015370: hypothetical protein [K08343]
BEWA_020530: hypothetical protein [K08341]
BEWA_022580: hypothetical protein [K08342; EC 3.4.22.-]
